Protein homeostasis > proteolysis > cysteine-type peptidase activities > C15-class pyrrolidone-carboxylate peptidase
Zoysia japonica ssp. nagirizaki, MapMan bin assignment (PLAZA 5.0)

Identifier: 19.4.1.4
Parent bin: Protein homeostasis > proteolysis > cysteine-type peptidase activities

Genes assigned to this bin (2):
- Zjn_sc00002.1.g00580.1.am.mkhc
- Zjn_sc00044.1.g03280.1.es.mkhc
